# RNA processing > RNA modification > tRNA methylation > tRNA guanosine-methyltransferase (TRM3)

Organism: Cardamine hirsuta
Source: MapMan bin assignment (PLAZA 5.0)

Genes assigned to this bin (1):
- CARHR224310

Identifier: 16.5.7.8
Parent bin: RNA processing > RNA modification > tRNA methylation
